Organism: Schrenkiella parvula
Source: MapMan bin assignment (PLAZA 5.0)

Genes assigned to this bin (4):
Sp1g05570, Sp5g34690, Sp6g11130, Sp6g41190

MapMan bin: Protein modification > phosphorylation > TKL protein kinase superfamily > LRR-VIII protein kinase families > protein kinase (LRR-VIII-1)
Identifier: 18.4.1.8.1
Parent bin: Protein modification > phosphorylation > TKL protein kinase superfamily > LRR-VIII protein kinase families
